# One carbon pool by folate - Pimelobacter simplex
KEGG pathway psim00670
Organism: Pimelobacter simplex (Prokaryotes > Bacteria > Actinomycetota > Pimelobacter)
The steps and any description are KEGG's general ones. This genome's genes are matched to them by orthology.
Class: Metabolism > Metabolism of cofactors and vitamins

Methionine degradation (module M00035, partly present)
1. L-Methionine => S-Adenosyl-L-methionine. Orthophosphate + Diphosphate + S-Adenosyl-L-methionine <=> ATP + L-Methionine + H2O (R00177, EC 2.5.1.6). Catalysed by S-adenosylmethionine synthetase: KR76_14615.
2. S-Adenosyl-L-methionine => S-Adenosyl-L-homocysteine. Reaction R04858. No gene is listed for this step.
3. S-Adenosyl-L-homocysteine => L-Homocysteine. S-Adenosyl-L-homocysteine + H2O <=> Adenosine + L-Homocysteine (R00192, EC 3.13.2.1). Catalysed by adenosylhomocysteinase: KR76_19725.
4. L-Serine + L-Homocysteine => L-Cystathionine. L-Serine + L-Homocysteine <=> L-Cystathionine + H2O (R01290, EC 4.2.1.22). Catalysed by cystathionine beta-synthase: KR76_08975.

Further reactions
- 5,10-Methylenetetrahydrofolate <=> 5,10-Methenyltetrahydrofolate. 5,10-Methylenetetrahydrofolate + NADP+ <=> 5,10-Methenyltetrahydrofolate + NADPH (R01220, EC 1.5.1.5). Catalysed by methylenetetrahydrofolate dehydrogenase (NADP+) / methenyltetrahydrofolate cyclohydrolase: KR76_07010.
- 5,10-Methenyltetrahydrofolate <=> 10-Formyltetrahydrofolate. 5,10-Methenyltetrahydrofolate + H2O <=> 10-Formyltetrahydrofolate + H+ (R01655, EC 3.5.4.9). Catalysed by methylenetetrahydrofolate dehydrogenase (NADP+) / methenyltetrahydrofolate cyclohydrolase: KR76_07010.
- Betaine aldehyde => Betaine. Betaine aldehyde + NAD+ + H2O <=> Betaine + NADH + 2 H+ (R02565, EC 1.2.1.8). Catalysed by betaine-aldehyde dehydrogenase: KR76_16075.
- Betaine aldehyde => Betaine. Betaine aldehyde + NADP+ + H2O <=> Betaine + NADPH + 2 H+ (R02566, EC 1.2.1.8). Catalysed by betaine-aldehyde dehydrogenase: KR76_16075.
- 5-Methyltetrahydrofolate <=> Tetrahydrofolate. 5-Methyltetrahydrofolate + L-Homocysteine <=> Tetrahydrofolate + L-Methionine (R00946, EC 2.1.1.13). Catalysed by 5-methyltetrahydrofolate--homocysteine methyltransferase: KR76_13275.
- Tetrahydrofolate <=> 5,10-Methylenetetrahydrofolate. [Protein]-S8-aminomethyldihydrolipoyllysine + Tetrahydrofolate <=> Dihydrolipoylprotein + 5,10-Methylenetetrahydrofolate + Ammonia (R04125, EC 2.1.2.10). Catalysed by glycine cleavage system T protein (aminomethyltransferase): KR76_16295.
- 5,10-Methylenetetrahydrofolate <=> Dihydrofolate. dUMP + 5,10-Methylenetetrahydrofolate <=> Dihydrofolate + dTMP (R02101, EC 2.1.1.45). Catalysed by thymidylate synthase: KR76_15655.
- Dihydrofolate <=> Tetrahydrofolate. Tetrahydrofolate + NAD+ <=> Dihydrofolate + NADH + H+ (R00936, EC 1.5.1.3). Catalysed by dihydrofolate reductase: KR76_15650.
- Dihydrofolate <=> Tetrahydrofolate. Tetrahydrofolate + NADP+ <=> Dihydrofolate + NADPH + H+ (R00939, EC 1.5.1.3). Catalysed by dihydrofolate reductase: KR76_15650.
- 5,10-Methylenetetrahydrofolate => 5-Methyltetrahydrofolate. 5-Methyltetrahydrofolate + NAD+ <=> 5,10-Methylenetetrahydrofolate + NADH + H+ (R07168, EC 1.5.1.54). Catalysed by methylenetetrahydrofolate reductase (NADH): KR76_11255.
- 5,10-Methenyltetrahydrofolate => Folinic acid. Folinic acid <=> 5,10-Methenyltetrahydrofolate + H2O (R02300, EC 2.1.2.10). Catalysed by glycine cleavage system T protein (aminomethyltransferase): KR76_16295.
- Folinic acid => 5,10-Methenyltetrahydrofolate. ATP + Folinic acid + H+ <=> ADP + Orthophosphate + 5,10-Methenyltetrahydrofolate (R02301, EC 6.3.3.2). Catalysed by 5-formyltetrahydrofolate cyclo-ligase: KR76_05050.
- 5,10-Methenyltetrahydrofolate => Tetrahydrofolate. 5'-Phosphoribosylglycinamide + 5,10-Methenyltetrahydrofolate + H2O <=> 5'-Phosphoribosyl-N-formylglycinamide + Tetrahydrofolate (R04326, EC 2.1.2.2). Catalysed by phosphoribosylglycinamide formyltransferase 1: KR76_07000.
- 10-Formyltetrahydrofolate <=> Tetrahydrofolate. 10-Formyltetrahydrofolate + 5'-Phosphoribosylglycinamide <=> Tetrahydrofolate + 5'-Phosphoribosyl-N-formylglycinamide (R04325, EC 2.1.2.2). Catalysed by phosphoribosylglycinamide formyltransferase 1: KR76_07000.
- 10-Formyltetrahydrofolate <=> Tetrahydrofolate. 10-Formyltetrahydrofolate + 1-(5'-Phosphoribosyl)-5-amino-4-imidazolecarboxamide <=> Tetrahydrofolate + 1-(5'-Phosphoribosyl)-5-formamido-4-imidazolecarboxamide (R04560, EC 2.1.2.3). Catalysed by phosphoribosylaminoimidazolecarboxamide formyltransferase / IMP cyclohydrolase: KR76_07005.
- Folate => Tetrahydrofolate. Tetrahydrofolate + 2 NAD+ <=> Folate + 2 NADH + 2 H+ (R00937, EC 1.5.1.3). Catalysed by dihydrofolate reductase: KR76_15650.
- Folate => Tetrahydrofolate. Tetrahydrofolate + 2 NADP+ <=> Folate + 2 NADPH + 2 H+ (R00940, EC 1.5.1.3). Catalysed by dihydrofolate reductase: KR76_15650.
- Folate <=> Dihydrofolate. Dihydrofolate + NAD+ <=> Folate + NADH + H+ (R02235, EC 1.5.1.3). Catalysed by dihydrofolate reductase: KR76_15650.
- Folate <=> Dihydrofolate. Dihydrofolate + NADP+ <=> Folate + NADPH + H+ (R02236, EC 1.5.1.3). Catalysed by dihydrofolate reductase: KR76_15650.

Other genes on the map
- KR76_12865: glycine cleavage system P protein (glycine dehydrogenase) [K00281; EC 1.4.4.2]
- KR76_20325: dihydrolipoyl dehydrogenase [K00382; EC 1.8.1.4]

Modules complete in this genome
- Tetrahydrofolate biosynthesis, GTP => THF (M00126)
- Glycine cleavage system (M00621)
